Organism: Taenia asiatica. Proteins placed by automatic annotation (unreviewed entries).

Sub-pathway: L-homocysteine from S-adenosyl-L-homocysteine
Step 1 of 1: adenosylhomocysteinase (EC 3.13.2.1). Genes: TASK_LOCUS7086 (A0A0R3W9G0)
  S-adenosyl-L-homocysteine + H2O = L-homocysteine + adenosine [RHEA:21708]

Pathway: L-homocysteine biosynthesis (amino-acid biosynthesis) in Taenia asiatica.
